Root elongation

Organism: Arachis ipaensis
Source: Plant Reactome R-AIP-9675508

Inferred computationally, by protein orthology, from the curated rice pathway; names of forms and residue numbers follow that pathway's proteins.

Part of: Root structure development

Steps:

Step 1: Expression of ARF1
Outputs: Araip.AS6HF
Compartment: nucleoplasm

Members (1): Araip.AS6HF